Organism: Thiomonas delicata. Proteins placed by automatic annotation (unreviewed entries).

Sub-pathway: 1-deoxy-D-xylulose 5-phosphate from D-glyceraldehyde 3-phosphate and pyruvate
Step 1 of 1: 1-deoxy-D-xylulose-5-phosphate synthase (EC 2.2.1.7). Genes: dxs (THIARS_90095, A0A238D9L8)
  D-glyceraldehyde 3-phosphate + pyruvate + H(+) = 1-deoxy-D-xylulose 5-phosphate + CO2 [RHEA:12605]

Pathway: 1-deoxy-D-xylulose 5-phosphate biosynthesis (metabolic intermediate biosynthesis) in Thiomonas delicata.
